L-lysine biosynthesis via DAP pathway in Agrilutibacter terrestris

Class: Amino-acid biosynthesis. Proteins placed by automatic annotation (unreviewed entries).

Sub-pathway: (S)-tetrahydrodipicolinate from L-aspartate
Step 1 of 4: aspartate kinase (EC 2.7.2.4); homoserine dehydrogenase (EC 1.1.1.3). Genes: thrA (H8B22_04870, A0A7H0FZS8)
  L-aspartate + ATP = 4-phospho-L-aspartate + ADP [RHEA:23776]
  L-homoserine + NAD(+) = L-aspartate 4-semialdehyde + NADH + H(+) [RHEA:15757]
  L-homoserine + NADP(+) = L-aspartate 4-semialdehyde + NADPH + H(+) [RHEA:15761]
Step 2 of 4: aspartate-semialdehyde dehydrogenase (EC 1.2.1.11). Genes: asd (H8B22_12965, A0A7H0FWF8)
  L-aspartate 4-semialdehyde + phosphate + NADP(+) = 4-phospho-L-aspartate + NADPH + H(+) [RHEA:24284]
Step 3 of 4: 4-hydroxy-tetrahydrodipicolinate synthase (EC 4.3.3.7). Genes: dapA (H8B22_12735, A0A7H0FWB8)
  L-aspartate 4-semialdehyde + pyruvate = (2S,4S)-4-hydroxy-2,3,4,5-tetrahydrodipicolinate + H2O + H(+) [RHEA:34171]
Step 4 of 4: 4-hydroxy-tetrahydrodipicolinate reductase (EC 1.17.1.8). Genes: dapB (H8B22_00320, A0A7H0FXI5)
  (S)-2,3,4,5-tetrahydrodipicolinate + NADP(+) + H2O = (2S,4S)-4-hydroxy-2,3,4,5-tetrahydrodipicolinate + NADPH + H(+) [RHEA:35331]
  (S)-2,3,4,5-tetrahydrodipicolinate + NAD(+) + H2O = (2S,4S)-4-hydroxy-2,3,4,5-tetrahydrodipicolinate + NADH + H(+) [RHEA:35323]

Sub-pathway: LL-2,6-diaminopimelate from (S)-tetrahydrodipicolinate (succinylase route)
Step 1 of 3: 2,3,4,5-tetrahydropyridine-2,6-dicarboxylate N-succinyltransferase (EC 2.3.1.117). Genes: dapD (H8B22_12330, A0A7H0FW50)
  (S)-2,3,4,5-tetrahydrodipicolinate + succinyl-CoA + H2O = (S)-2-succinylamino-6-oxoheptanedioate + CoA [RHEA:17325]
Step 3 of 3: succinyl-diaminopimelate desuccinylase (EC 3.5.1.18). Genes: dapE (H8B22_12340, A0A7H0FW52)
  N-succinyl-(2S,6S)-2,6-diaminopimelate + H2O = (2S,6S)-2,6-diaminopimelate + succinate [RHEA:22608]

Sub-pathway: DL-2,6-diaminopimelate from LL-2,6-diaminopimelate
Step 1 of 1: diaminopimelate epimerase (EC 5.1.1.7). Genes: dapF (H8B22_09045, A0A7H0FUF1)
  (2S,6S)-2,6-diaminopimelate = meso-2,6-diaminopimelate [RHEA:15393]

Not placed at a step:
Other members. Genes: H8B22_02555 (A0A7H0FYL0)
